Organism: Pseudonocardia thermophila. Proteins placed by automatic annotation (unreviewed entries).

Member: 6-carboxytetrahydropterin synthase (EC 4.1.2.50). Genes: SAMN05443637_107160 (A0A1M6T586)
  7,8-dihydroneopterin 3'-triphosphate + H2O = 6-carboxy-5,6,7,8-tetrahydropterin + triphosphate + acetaldehyde + 2 H(+) [RHEA:27966]

Pathway: 7-cyano-7-deazaguanine biosynthesis (purine metabolism) in Pseudonocardia thermophila.
